Organism: Micromonas commoda
Source: MapMan bin assignment (PLAZA 5.0)

Lytic vacuole receptor (2):
MCO07G498, MCO09G727

MapMan bin: Vesicle trafficking > post-Golgi trafficking > vacuolar protein sorting
Identifier: 22.3.3
Parent bin: Vesicle trafficking > post-Golgi trafficking
Child terms with annotated genes: Vesicle trafficking > post-Golgi trafficking > vacuolar protein sorting > lytic vacuole sorting receptor (VSR) (2)
